Organism: Streptomyces chattanoogensis. Proteins placed by automatic annotation (unreviewed entries).

Sub-pathway: glycine from L-threonine
Step 1 of 2: L-threonine 3-dehydrogenase (EC 1.1.1.103). Genes: tdh (ADL29_40135, A0A0N0XPX2)
  L-threonine + NAD(+) = (2S)-2-amino-3-oxobutanoate + NADH + H(+) [RHEA:13161]
Step 2 of 2: glycine C-acetyltransferase (EC 2.3.1.29). Genes: kbl (ADL29_40130, A0A0N1JVJ6)
  glycine + acetyl-CoA = (2S)-2-amino-3-oxobutanoate + CoA [RHEA:20736]

Pathway: L-threonine degradation via oxydo-reductase pathway (amino-acid degradation) in Streptomyces chattanoogensis.
